Pathway: Folate biosynthesis - Chryseotalea sp. WA131a
KEGG pathway chrw00790
Organism: Chryseotalea sp. WA131a (Prokaryotes > Bacteria > Bacteroidota > Chryseotalea)
Derived from the reference map by orthology, which does not show that the pathway is active here.
Only part of this genome's gene assignments is listed here.
Class: Metabolism > Metabolism of cofactors and vitamins

Tetrahydrobiopterin biosynthesis, GTP => BH4 (module M00842, partly present)
1. GTP => Formamidopyrimidine nucleoside triphosphate. GTP + H2O <=> Formamidopyrimidine nucleoside triphosphate (R00428, EC 3.5.4.16). Catalysed by GTP cyclohydrolase IA: folE (KA713_21425).
2. Formamidopyrimidine nucleoside triphosphate => 2,5-Diaminopyrimidine nucleoside triphosphate. Formamidopyrimidine nucleoside triphosphate + H2O <=> 2,5-Diaminopyrimidine nucleoside triphosphate + Formate (R05046, EC 3.5.4.16). Catalysed by GTP cyclohydrolase IA: folE.
3. 2,5-Diaminopyrimidine nucleoside triphosphate <=> 2,5-Diamino-6-(5'-triphosphoryl-3',4'-trihydroxy-2'-oxopentyl)-amino-4-oxopyrimidine (R05048, EC 3.5.4.16). Catalysed by GTP cyclohydrolase IA: folE.
4. 2,5-Diamino-6-(5'-triphosphoryl-3',4'-trihydroxy-2'-oxopentyl)-amino-4-oxopyrimidine => 7,8-Dihydroneopterin 3'-triphosphate. 7,8-Dihydroneopterin 3'-triphosphate + H2O <=> 2,5-Diamino-6-(5'-triphosphoryl-3',4'-trihydroxy-2'-oxopentyl)-amino-4-oxopyrimidine (R04639, EC 3.5.4.16). Catalysed by GTP cyclohydrolase IA: folE.
5. 7,8-Dihydroneopterin 3'-triphosphate => 6-Pyruvoyltetrahydropterin. 7,8-Dihydroneopterin 3'-triphosphate <=> 6-Pyruvoyltetrahydropterin + Triphosphate (R04286, EC 4.2.3.12). Catalysed by 6-pyruvoyltetrahydropterin/6-carboxytetrahydropterin synthase: KA713_21430.
6. 6-Pyruvoyltetrahydropterin => Tetrahydrobiopterin. Reaction R08208.

Further reactions
- 6-(Hydroxymethyl)-7,8-dihydropterin => 6-Hydroxymethyl-7,8-dihydropterin diphosphate. ATP + 6-(Hydroxymethyl)-7,8-dihydropterin <=> AMP + 6-Hydroxymethyl-7,8-dihydropterin diphosphate (R03503, EC 2.7.6.3). Catalysed by 2-amino-4-hydroxy-6-hydroxymethyldihydropteridine diphosphokinase: folK (KA713_21740).
- 6-(Hydroxymethyl)-7,8-dihydropterin => Dihydropteroate. 6-(Hydroxymethyl)-7,8-dihydropterin + 4-Aminobenzoate <=> Dihydropteroate + H2O (R03066, EC 2.5.1.15). Catalysed by dihydropteroate synthase: folP (KA713_17950).
- 6-Hydroxymethyl-7,8-dihydropterin diphosphate => Dihydropteroate. 6-Hydroxymethyl-7,8-dihydropterin diphosphate + 4-Aminobenzoate <=> Diphosphate + Dihydropteroate (R03067, EC 2.5.1.15). Catalysed by dihydropteroate synthase: folP.
- GTP => 2,5-Diamino-6-(5-phospho-D-ribosylamino)pyrimidin-4(3H)-one. GTP + 4 H2O <=> Formate + 2,5-Diamino-6-(5-phospho-D-ribosylamino)pyrimidin-4(3H)-one + 2 Orthophosphate (R00425, EC 3.5.4.25). Catalysed by 3,4-dihydroxy 2-butanone 4-phosphate synthase / GTP cyclohydrolase II: KA713_20225.
- 7,8-Dihydroneopterin 3'-triphosphate => 6-Carboxy-5,6,7,8-tetrahydropterin. 7,8-Dihydroneopterin 3'-triphosphate + H2O <=> 6-Carboxy-5,6,7,8-tetrahydropterin + Acetaldehyde + Triphosphate (R09959, EC 4.1.2.50). Catalysed by 6-pyruvoyltetrahydropterin/6-carboxytetrahydropterin synthase: KA713_21430.
- GTP => (8S)-3',8-Cyclo-7,8-dihydroguanosine 5'-triphosphate. GTP + S-Adenosyl-L-methionine + Reduced acceptor <=> (8S)-3',8-Cyclo-7,8-dihydroguanosine 5'-triphosphate + 5'-Deoxyadenosine + L-Methionine + Acceptor (R09394, EC 4.1.99.22). Catalysed by GTP 3',8-cyclase: moaA (KA713_07650).
- (8S)-3',8-Cyclo-7,8-dihydroguanosine 5'-triphosphate => Precursor Z. (8S)-3',8-Cyclo-7,8-dihydroguanosine 5'-triphosphate + H2O <=> Precursor Z + Diphosphate (R11372, EC 4.6.1.17). Catalysed by cyclic pyranopterin monophosphate synthase: moaC (KA713_06855).
- Molybdopterin => Adenylated molybdopterin. ATP + Molybdopterin <=> Diphosphate + Adenylated molybdopterin (R09726, EC 2.7.7.75). Catalysed by molybdopterin adenylyltransferase: mog (KA713_19155).
- 4a-Hydroxytetrahydrobiopterin => Dihydrobiopterin. 4a-Hydroxytetrahydrobiopterin <=> Dihydrobiopterin + H2O (R04734, EC 4.2.1.96). Catalysed by 4a-hydroxytetrahydrobiopterin dehydratase: KA713_19860.
